Clusters of the STRING functional association network
Organism: Neobacillus drentensis

Mixed, incl. DoxX, and Helix-turn-helix domain: GCA_001636415_01025, GCA_001636415_01189, GCA_001636415_01222, GCA_001636415_01292, GCA_001636415_02063, GCA_001636415_02614, GCA_001636415_02615, GCA_001636415_02793, GCA_001636415_02794, GCA_001636415_02795, GCA_001636415_02892, GCA_001636415_03082, GCA_001636415_03083, GCA_001636415_03675, GCA_001636415_03676, GCA_001636415_03677, GCA_001636415_03696, GCA_001636415_03697, GCA_001636415_03712, GCA_001636415_03713, GCA_001636415_04151, GCA_001636415_04152, GCA_001636415_04210, GCA_001636415_05103, GCA_001636415_05104, GCA_001636415_05219, GCA_001636415_05220, GCA_001636415_05221, GCA_001636415_05222, GCA_001636415_05223
Mixed, incl. DoxX, and Helix-turn-helix domain: GCA_001636415_01025, GCA_001636415_01189, GCA_001636415_01222, GCA_001636415_01292, GCA_001636415_02063, GCA_001636415_02892, GCA_001636415_03082, GCA_001636415_03083, GCA_001636415_03675, GCA_001636415_03676, GCA_001636415_03677, GCA_001636415_03696, GCA_001636415_03697, GCA_001636415_03712, GCA_001636415_03713, GCA_001636415_04151, GCA_001636415_04152, GCA_001636415_04210, GCA_001636415_05103, GCA_001636415_05104, GCA_001636415_05219, GCA_001636415_05220, GCA_001636415_05221, GCA_001636415_05222, GCA_001636415_05223
Mostly uncharacterized, incl. Helix-turn-helix domain, and Dienelactone hydrolase family: GCA_001636415_02063, GCA_001636415_03675, GCA_001636415_03676, GCA_001636415_03677, GCA_001636415_03696, GCA_001636415_03697, GCA_001636415_03712, GCA_001636415_03713, GCA_001636415_04151, GCA_001636415_04152, GCA_001636415_05219, GCA_001636415_05220, GCA_001636415_05221, GCA_001636415_05222, GCA_001636415_05223
Mixed, incl. Helix-turn-helix domain, and X-Pro dipeptidyl-peptidase (S15 family): GCA_001636415_03675, GCA_001636415_03676, GCA_001636415_03677, GCA_001636415_04151, GCA_001636415_04152, GCA_001636415_05219, GCA_001636415_05220, GCA_001636415_05221, GCA_001636415_05222, GCA_001636415_05223
Mixed, incl. Helix-turn-helix domain, and X-Pro dipeptidyl-peptidase (S15 family): GCA_001636415_03675, GCA_001636415_03676, GCA_001636415_03677, GCA_001636415_04151, GCA_001636415_04152
Uncharacterized: GCA_001636415_05219, GCA_001636415_05220, GCA_001636415_05221, GCA_001636415_05222, GCA_001636415_05223
Styrene degradation, and Activator of aromatic catabolism: GCA_001636415_02336, GCA_001636415_02337, GCA_001636415_02338, GCA_001636415_02339, GCA_001636415_02340
Mixed, incl. Dienelactone hydrolase family, and Signal peptidase, peptidase S26: GCA_001636415_02063, GCA_001636415_03696, GCA_001636415_03697, GCA_001636415_03712, GCA_001636415_03713
DoxX, and Formate transport: GCA_001636415_01025, GCA_001636415_01189, GCA_001636415_01222, GCA_001636415_01292, GCA_001636415_02892, GCA_001636415_03082, GCA_001636415_03083, GCA_001636415_04210, GCA_001636415_05103, GCA_001636415_05104
DoxX, and Helix-turn-helix domain: GCA_001636415_01025, GCA_001636415_01222, GCA_001636415_01292, GCA_001636415_02892, GCA_001636415_04210
Mixed, incl. Serine aminopeptidase, S33, and Fructose and mannose metabolism: GCA_001636415_02614, GCA_001636415_02615, GCA_001636415_02793, GCA_001636415_02794, GCA_001636415_02795
Mostly uncharacterized, incl. Protein of unknown function DUF262, and Pyrimidine-containing compound transmembrane transport: GCA_001636415_01029, GCA_001636415_01030, GCA_001636415_01031, GCA_001636415_01394, GCA_001636415_03079, GCA_001636415_03080, GCA_001636415_03313, GCA_001636415_03314, GCA_001636415_03315, GCA_001636415_03316, GCA_001636415_05108
Mixed, incl. Pyrimidine-containing compound transmembrane transport, and DNA modification: GCA_001636415_01394, GCA_001636415_03079, GCA_001636415_03080, GCA_001636415_03316, GCA_001636415_05108
Mostly uncharacterized, incl. Oxidoreductase activity, acting on NAD(P)H, NAD(P) as acceptor, and Heparin binding: GCA_001636415_00081, GCA_001636415_01431, GCA_001636415_01432, GCA_001636415_01433, GCA_001636415_01434, GCA_001636415_01438, GCA_001636415_01544, GCA_001636415_02286, GCA_001636415_02287, GCA_001636415_02288, GCA_001636415_02767, GCA_001636415_02769, GCA_001636415_02770, GCA_001636415_02771, GCA_001636415_02815, GCA_001636415_02816, GCA_001636415_02817, GCA_001636415_03024, GCA_001636415_03025, GCA_001636415_03026, GCA_001636415_04457, GCA_001636415_04811
Mostly uncharacterized, incl. Heparin binding, and Oligopeptidase F: GCA_001636415_00081, GCA_001636415_02767, GCA_001636415_02769, GCA_001636415_02770, GCA_001636415_02771, GCA_001636415_02815, GCA_001636415_02816, GCA_001636415_02817, GCA_001636415_03024, GCA_001636415_03025, GCA_001636415_03026, GCA_001636415_04457
Mixed, incl. Heparin binding, and Regulation of RNA stability: GCA_001636415_00081, GCA_001636415_02815, GCA_001636415_02816, GCA_001636415_02817, GCA_001636415_04457
Mixed, incl. Oxidoreductase activity, acting on NAD(P)H, NAD(P) as acceptor, and GntP family permease: GCA_001636415_01431, GCA_001636415_01432, GCA_001636415_01433, GCA_001636415_01434, GCA_001636415_01438, GCA_001636415_01544, GCA_001636415_02286, GCA_001636415_02287, GCA_001636415_02288, GCA_001636415_04811
Mixed, incl. GntP family permease, and Lipoic acid metabolism: GCA_001636415_01431, GCA_001636415_01432, GCA_001636415_01433, GCA_001636415_01434, GCA_001636415_01438
Mixed, incl. Activator of aromatic catabolism, and Chlorocyclohexane and chlorobenzene degradation: GCA_001636415_01396, GCA_001636415_01399, GCA_001636415_01457, GCA_001636415_01458, GCA_001636415_01459, GCA_001636415_01460, GCA_001636415_01461, GCA_001636415_01462, GCA_001636415_01463, GCA_001636415_01500, GCA_001636415_02143, GCA_001636415_02144, GCA_001636415_02145, GCA_001636415_02146, GCA_001636415_02147, GCA_001636415_02653, GCA_001636415_03451, GCA_001636415_03452, GCA_001636415_03453, GCA_001636415_05079
Oxidoreductase activity, acting on NAD(P)H, NAD(P) as acceptor, and Pirin: GCA_001636415_01544, GCA_001636415_02286, GCA_001636415_02287, GCA_001636415_02288, GCA_001636415_04811
Mixed, incl. Activator of aromatic catabolism, and Chlorocyclohexane and chlorobenzene degradation: GCA_001636415_01396, GCA_001636415_01399, GCA_001636415_02143, GCA_001636415_02144, GCA_001636415_02145, GCA_001636415_02146, GCA_001636415_02147, GCA_001636415_02653, GCA_001636415_03451, GCA_001636415_03452, GCA_001636415_03453, GCA_001636415_05079
Mixed, incl. D-Arginine and D-ornithine metabolism, and Starch and sucrose metabolism: GCA_001636415_03156, GCA_001636415_03157, GCA_001636415_03158, GCA_001636415_03558, GCA_001636415_03559
Mostly uncharacterized, incl. Nickel cation transport, and Cupin superfamily (DUF985): GCA_001636415_00617, GCA_001636415_00756, GCA_001636415_00757, GCA_001636415_01555, GCA_001636415_01557, GCA_001636415_01558, GCA_001636415_01559, GCA_001636415_01561, GCA_001636415_01562, GCA_001636415_01563, GCA_001636415_01828, GCA_001636415_01829, GCA_001636415_01833, GCA_001636415_01834, GCA_001636415_01835, GCA_001636415_01836, GCA_001636415_01850, GCA_001636415_01852, GCA_001636415_02455, GCA_001636415_02456, GCA_001636415_02690, GCA_001636415_02691, GCA_001636415_02745, GCA_001636415_03320, GCA_001636415_03383, GCA_001636415_03384, GCA_001636415_03385, GCA_001636415_03386, GCA_001636415_03428, GCA_001636415_03513, GCA_001636415_03856, GCA_001636415_03857, GCA_001636415_05132, GCA_001636415_05133, GCA_001636415_05196
Mostly uncharacterized, incl. Nickel cation transport, and Cupin superfamily (DUF985): GCA_001636415_00617, GCA_001636415_01555, GCA_001636415_01557, GCA_001636415_01558, GCA_001636415_01559, GCA_001636415_01561, GCA_001636415_01562, GCA_001636415_01563, GCA_001636415_01850, GCA_001636415_01852, GCA_001636415_02690, GCA_001636415_02691, GCA_001636415_02745, GCA_001636415_03320, GCA_001636415_03383, GCA_001636415_03384, GCA_001636415_03385, GCA_001636415_03386, GCA_001636415_03428, GCA_001636415_03513, GCA_001636415_03856, GCA_001636415_03857, GCA_001636415_05132, GCA_001636415_05133, GCA_001636415_05196
Mixed, incl. Nickel cation transport, and AIR carboxylase: GCA_001636415_00617, GCA_001636415_01555, GCA_001636415_01557, GCA_001636415_01558, GCA_001636415_01559, GCA_001636415_01561, GCA_001636415_01562, GCA_001636415_01563, GCA_001636415_02690, GCA_001636415_02691, GCA_001636415_05132, GCA_001636415_05133, GCA_001636415_05196
Mixed, incl. AIR carboxylase, and Thylakoid membrane: GCA_001636415_01557, GCA_001636415_01558, GCA_001636415_01559, GCA_001636415_01561, GCA_001636415_01562, GCA_001636415_01563
4-hydroxyphenylacetate 3-hydroxylase N terminal, and Chlorocyclohexane and chlorobenzene degradation: GCA_001636415_01396, GCA_001636415_02653, GCA_001636415_03451, GCA_001636415_03452, GCA_001636415_03453
Mixed, incl. Cupin superfamily (DUF985), and Tyrosinase activity: GCA_001636415_01850, GCA_001636415_01852, GCA_001636415_02745, GCA_001636415_03320, GCA_001636415_03383, GCA_001636415_03384, GCA_001636415_03385, GCA_001636415_03386, GCA_001636415_03428, GCA_001636415_03513, GCA_001636415_03856, GCA_001636415_03857
Mixed, incl. Cupin superfamily (DUF985), and Nitrogen metabolism: GCA_001636415_01850, GCA_001636415_01852, GCA_001636415_02745, GCA_001636415_03320, GCA_001636415_03513
Mixed, incl. Furfural degradation, and Lysine biosynthetic process via aminoadipic acid: GCA_001636415_01828, GCA_001636415_01829, GCA_001636415_01833, GCA_001636415_01834, GCA_001636415_01835, GCA_001636415_01836
Mixed, incl. ABC transporter substrate-binding protein PnrA-like, and Competence: GCA_001636415_01725, GCA_001636415_01726, GCA_001636415_02113, GCA_001636415_02114, GCA_001636415_02115, GCA_001636415_02116
Mixed, incl. Suppression of phagosomal maturation, and Hexose phosphate transport: GCA_001636415_00024, GCA_001636415_00025, GCA_001636415_00292, GCA_001636415_00328, GCA_001636415_00329, GCA_001636415_00673, GCA_001636415_00674, GCA_001636415_00799, GCA_001636415_00865, GCA_001636415_00867, GCA_001636415_00868, GCA_001636415_00869, GCA_001636415_00870, GCA_001636415_00969, GCA_001636415_01076, GCA_001636415_01086, GCA_001636415_01101, GCA_001636415_01373, GCA_001636415_01374, GCA_001636415_01400, GCA_001636415_01424, GCA_001636415_02137, GCA_001636415_02148, GCA_001636415_02342, GCA_001636415_02360, GCA_001636415_02379, GCA_001636415_02381, GCA_001636415_02440, GCA_001636415_02871, GCA_001636415_02907, GCA_001636415_02908, GCA_001636415_03075, GCA_001636415_03076, GCA_001636415_03077, GCA_001636415_03177, GCA_001636415_03273, GCA_001636415_03274, GCA_001636415_03546, GCA_001636415_03547, GCA_001636415_03548, GCA_001636415_03549, GCA_001636415_03551, GCA_001636415_03552, GCA_001636415_03554, GCA_001636415_03609, GCA_001636415_04706, GCA_001636415_04707, GCA_001636415_04718, GCA_001636415_05205
Mixed, incl. Suppression of phagosomal maturation, and Hexose phosphate transport: GCA_001636415_00024, GCA_001636415_00025, GCA_001636415_00292, GCA_001636415_00328, GCA_001636415_00329, GCA_001636415_00673, GCA_001636415_00674, GCA_001636415_00799, GCA_001636415_00865, GCA_001636415_00867, GCA_001636415_00868, GCA_001636415_00869, GCA_001636415_00870, GCA_001636415_00969, GCA_001636415_01076, GCA_001636415_01086, GCA_001636415_01101, GCA_001636415_01373, GCA_001636415_01374, GCA_001636415_01400, GCA_001636415_01424, GCA_001636415_02137, GCA_001636415_02148, GCA_001636415_02342, GCA_001636415_02360, GCA_001636415_02379, GCA_001636415_02381, GCA_001636415_02440, GCA_001636415_02871, GCA_001636415_02907, GCA_001636415_02908, GCA_001636415_03075, GCA_001636415_03076, GCA_001636415_03077, GCA_001636415_03177, GCA_001636415_03273, GCA_001636415_03274, GCA_001636415_03609, GCA_001636415_04706, GCA_001636415_04707, GCA_001636415_04718, GCA_001636415_05205
Suppression of phagosomal maturation, and MMPL family: GCA_001636415_00024, GCA_001636415_00025, GCA_001636415_00328, GCA_001636415_00329, GCA_001636415_00673, GCA_001636415_00674, GCA_001636415_00799, GCA_001636415_00865, GCA_001636415_00867, GCA_001636415_00868, GCA_001636415_00869, GCA_001636415_00870, GCA_001636415_01076, GCA_001636415_01086, GCA_001636415_01374, GCA_001636415_01424, GCA_001636415_02137, GCA_001636415_02379, GCA_001636415_02381, GCA_001636415_02440, GCA_001636415_02907, GCA_001636415_02908, GCA_001636415_03075, GCA_001636415_03076, GCA_001636415_03077, GCA_001636415_03177, GCA_001636415_03609, GCA_001636415_04706, GCA_001636415_04707, GCA_001636415_04718, GCA_001636415_05205
Suppression of phagosomal maturation, and MMPL family: GCA_001636415_00024, GCA_001636415_00025, GCA_001636415_00328, GCA_001636415_00329, GCA_001636415_01076, GCA_001636415_01086, GCA_001636415_02137, GCA_001636415_02379, GCA_001636415_02381, GCA_001636415_02440, GCA_001636415_02907, GCA_001636415_02908, GCA_001636415_03075, GCA_001636415_03076, GCA_001636415_03077, GCA_001636415_03177, GCA_001636415_04718, GCA_001636415_05205
Suppression of phagosomal maturation, and MMPL family: GCA_001636415_01076, GCA_001636415_01086, GCA_001636415_02137, GCA_001636415_02379, GCA_001636415_02381, GCA_001636415_02440, GCA_001636415_02907, GCA_001636415_02908, GCA_001636415_03177, GCA_001636415_04718, GCA_001636415_05205
MMPL family, and Transglycosylase SLT domain: GCA_001636415_01086, GCA_001636415_02379, GCA_001636415_02381, GCA_001636415_02440, GCA_001636415_05205
Mixed, incl. Transmembrane secretion effector, and Helix_turn_helix multiple antibiotic resistance protein: GCA_001636415_00673, GCA_001636415_00674, GCA_001636415_00799, GCA_001636415_00865, GCA_001636415_00867, GCA_001636415_00868, GCA_001636415_00869, GCA_001636415_00870, GCA_001636415_01374, GCA_001636415_01424, GCA_001636415_03609, GCA_001636415_04706, GCA_001636415_04707
Mixed, incl. Phenol-containing compound catabolic process, and Activator of aromatic catabolism: GCA_001636415_02143, GCA_001636415_02144, GCA_001636415_02145, GCA_001636415_02146, GCA_001636415_02147
Transmembrane secretion effector, and Helix_turn_helix multiple antibiotic resistance protein: GCA_001636415_01374, GCA_001636415_01424, GCA_001636415_03609, GCA_001636415_04706, GCA_001636415_04707
